Pyrimidine synthesis in Lactobacillus gasseri MV 22
Subsystem of AGORA2 Lactobacillus gasseri MV 22, a genome-scale metabolic model of Lactobacillus gasseri MV 22, version 2.01. It holds 23 reactions and 18 genes.
Reactions are grouped by the subsystem they have in other AGORA2 strains.

- 2 ATP + L-glutamine + Water + Bicarbonate => 2 ADP + Carbamoyl phosphate + L-glutamate + 2 proton + hydrogenphosphate in the cytoplasm. Carbamoyl-Phosphate Synthase (Glutamine-Hydrolysing) (EC 6.3.5.5), encoded by (Lactobacillus_gasseri_MV_22__.RAST.CDS.771 or Lactobacillus_gasseri_MV_22__.RAST.CDS.770 or Lactobacillus_gasseri_MV_22__.RAST.CDS.851) and (Lactobacillus_gasseri_MV_22__.RAST.CDS.769 or Lactobacillus_gasseri_MV_22__.RAST.CDS.850).
- L-aspartate + Carbamoyl phosphate => N-Carbamoyl-L-aspartate + proton + hydrogenphosphate in the cytoplasm. aspartate carbamoyltransferase (EC 2.1.3.2), encoded by Lactobacillus_gasseri_MV_22__.RAST.CDS.767.
- (S)-dihydroorotate + Water <=> N-Carbamoyl-L-aspartate + proton in the cytoplasm. Dihydroorotase (EC 3.5.2.3), encoded by Lactobacillus_gasseri_MV_22__.RAST.CDS.768.
- ATP + L-glutamine + Water + UTP => ADP + CTP + L-glutamate + 2 proton + hydrogenphosphate in the cytoplasm. CTP Synthase (Glutamine) (EC 6.3.4.2), encoded by Lactobacillus_gasseri_MV_22__.RAST.CDS.1574.
- (S)-dihydroorotate + Ubiquinone-8 => Orotate + Ubiquinol-8 in the cytoplasm. dihydoorotic acid dehydrogenase (quinone8) (EC 1.3.5.2), encoded by unknown gene and Lactobacillus_gasseri_MV_22__.RAST.CDS.765.
- Orotate + 5-Phospho-alpha-D-ribose 1-diphosphate => Orotidine 5-phosphate + Diphosphate in the cytoplasm. Orotidine-5-phosphate pyrophosphate phosphoribosyltransferase (EC 2.4.2.10), encoded by Lactobacillus_gasseri_MV_22__.RAST.CDS.763.
- proton + Orotidine 5-phosphate => Carbon dioxide + UMP in the cytoplasm. Orotidine-5-Phosphate Decarboxylase (EC 4.1.1.23), encoded by Lactobacillus_gasseri_MV_22__.RAST.CDS.764.
- (S)-dihydroorotate + Menaquinone 8 => Menaquinol 8 + Orotate in the cytoplasm. dihydroorotic acid (menaquinone-8) (EC 1.3.5.2), encoded by Lactobacillus_gasseri_MV_22__.RAST.CDS.765 and unknown gene.
- ATP + Uridine => ADP + proton + UMP in the cytoplasm. Uridine Kinase (ATP:Uridine) (EC 2.7.1.213, 2.7.1.48), encoded by Lactobacillus_gasseri_MV_22__.RAST.CDS.1230.
- Cytidine + dCTP => CMP + dCDP + proton in the cytoplasm. cytidine kinase (dCTP:Cytidine) (EC 2.7.1.48), encoded by Lactobacillus_gasseri_MV_22__.RAST.CDS.1230.
- Cytidine + dUTP => CMP + dUDP + proton in the cytoplasm. cytidine kinase (dUTP:Cytidine) (EC 2.7.1.48), encoded by Lactobacillus_gasseri_MV_22__.RAST.CDS.1230.
- Cytidine + dATP => CMP + dADP + proton in the cytoplasm. cytidine kinase (dATP:Cytidine) (EC 2.7.1.48), encoded by Lactobacillus_gasseri_MV_22__.RAST.CDS.1230.
- Cytidine + dGTP => CMP + dGDP + proton in the cytoplasm. cytidine kinase (dGTP:Cytidine) (EC 2.7.1.48), encoded by Lactobacillus_gasseri_MV_22__.RAST.CDS.1230.
- Cytidine + dTTP => CMP + dTDP + proton in the cytoplasm. cytidine kinase (dTTP:Cytidine) (EC 2.7.1.48), encoded by Lactobacillus_gasseri_MV_22__.RAST.CDS.1230.
- GTP + Uridine => GDP + proton + UMP in the cytoplasm. uridine kinase (GTP:Uridine) (EC 2.7.1.48), encoded by Lactobacillus_gasseri_MV_22__.RAST.CDS.1230.
- ITP(3-) + Uridine => proton + IDP(3-) + UMP in the cytoplasm. uridine kinase (ITP:Uridine) (EC 2.7.1.48), encoded by Lactobacillus_gasseri_MV_22__.RAST.CDS.1230.
- Uridine + UTP => proton + UDP + UMP in the cytoplasm. uridine kinase (UTP:Uridine) (EC 2.7.1.48), encoded by Lactobacillus_gasseri_MV_22__.RAST.CDS.1230.
- dCTP + Uridine => dCDP + proton + UMP in the cytoplasm. uridine kinase (dCTP:Uridine) (EC 2.7.1.48), encoded by Lactobacillus_gasseri_MV_22__.RAST.CDS.1230.
- dUTP + Uridine => dUDP + proton + UMP in the cytoplasm. uridine kinase (dUTP:Uridine) (EC 2.7.1.48), encoded by Lactobacillus_gasseri_MV_22__.RAST.CDS.1230.
- dATP + Uridine => dADP + proton + UMP in the cytoplasm. uridine kinase (dATP:Uridine) (EC 2.7.1.48), encoded by Lactobacillus_gasseri_MV_22__.RAST.CDS.1230.
- dGTP + Uridine => dGDP + proton + UMP in the cytoplasm. uridine kinase (dGTP:Uridine) (EC 2.7.1.48), encoded by Lactobacillus_gasseri_MV_22__.RAST.CDS.1230.
- dTTP + Uridine => dTDP + proton + UMP in the cytoplasm. uridine kinase (dTTP:Uridine) (EC 2.7.1.48), encoded by Lactobacillus_gasseri_MV_22__.RAST.CDS.1230.
- alpha-D-Ribose 5-phosphate + uracil <=> Water + Pseudouridine 5-phosphate in the cytoplasm. yUMP synthetase (EC 4.2.1.70), encoded by ((Lactobacillus_gasseri_MV_22__.RAST.CDS.1062 or Lactobacillus_gasseri_MV_22__.RAST.CDS.1063) and Lactobacillus_gasseri_MV_22__.RAST.CDS.1469) or unknown genes and Lactobacillus_gasseri_MV_22__.RAST.CDS.624 and Lactobacillus_gasseri_MV_22__.RAST.CDS.849 and Lactobacillus_gasseri_MV_22__.RAST.CDS.988 and unknown gene).

Genes: Lactobacillus_gasseri_MV_22__.RAST.CDS.767, Lactobacillus_gasseri_MV_22__.RAST.CDS.771, Lactobacillus_gasseri_MV_22__.RAST.CDS.770, Lactobacillus_gasseri_MV_22__.RAST.CDS.851, Lactobacillus_gasseri_MV_22__.RAST.CDS.769, Lactobacillus_gasseri_MV_22__.RAST.CDS.850, Lactobacillus_gasseri_MV_22__.RAST.CDS.1574, Lactobacillus_gasseri_MV_22__.RAST.CDS.765, Lactobacillus_gasseri_MV_22__.RAST.CDS.768, Lactobacillus_gasseri_MV_22__.RAST.CDS.764, Lactobacillus_gasseri_MV_22__.RAST.CDS.763, Lactobacillus_gasseri_MV_22__.RAST.CDS.1230, Lactobacillus_gasseri_MV_22__.RAST.CDS.1062, Lactobacillus_gasseri_MV_22__.RAST.CDS.1063, Lactobacillus_gasseri_MV_22__.RAST.CDS.1469, Lactobacillus_gasseri_MV_22__.RAST.CDS.624, Lactobacillus_gasseri_MV_22__.RAST.CDS.849, Lactobacillus_gasseri_MV_22__.RAST.CDS.988